Secondary bile acid biosynthesis - Shewanella alkalitolerans
KEGG pathway shns00121
Organism: Shewanella alkalitolerans (Prokaryotes > Bacteria > other Gammaproteobacteria > Shewanella)
Projected from a reference pathway through KEGG orthologs, so not all of it need apply to this organism.
Class: Metabolism > Lipid metabolism

[Genes]
  K0J45_16390: linear amide C-N hydrolase [K01442; EC 3.5.1.24]
